Organism: Linum usitatissimum
Source: PlantRegMap
Method: promoter motif matches that lie in conserved elements or pass the FunTFBS conservation filter

Targets with a functional binding site (FunTFBS) (150):
Lus10042713.g, Lus10009819.g, Lus10001215.g, Lus10012728.g, Lus10015826.g, Lus10025214.g, Lus10028192.g, Lus10028922.g, Lus10001947.g, Lus10040121.g, Lus10024838.g, Lus10002037.g, Lus10034525.g, Lus10037155.g, Lus10025801.g, Lus10013225.g, Lus10028829.g, Lus10028992.g, Lus10033225.g, Lus10008642.g, Lus10017937.g, Lus10031436.g, Lus10016513.g, Lus10005035.g, Lus10005991.g,
Lus10024835.g, Lus10020018.g, Lus10034526.g, Lus10016162.g, Lus10028162.g, Lus10005992.g, Lus10015043.g, Lus10033017.g, Lus10030760.g, Lus10018948.g, Lus10011138.g, Lus10013094.g, Lus10034883.g, Lus10042354.g, Lus10007262.g, Lus10004756.g, Lus10020020.g, Lus10042944.g, Lus10020942.g, Lus10041096.g, Lus10042218.g, Lus10006993.g, Lus10005603.g, Lus10008743.g, Lus10005631.g,
Lus10019665.g, Lus10006161.g, Lus10025403.g, Lus10016625.g, Lus10017756.g, Lus10023676.g, Lus10029915.g, Lus10008135.g, Lus10013145.g, Lus10004898.g, Lus10013287.g, Lus10043059.g, Lus10034151.g, Lus10021515.g, Lus10023789.g, Lus10028128.g, Lus10029115.g, Lus10017435.g, Lus10022260.g, Lus10002217.g, Lus10043216.g, Lus10006393.g, Lus10012176.g, Lus10015280.g, Lus10022524.g,
Lus10003750.g, Lus10027763.g, Lus10001746.g, Lus10034827.g, Lus10017878.g, Lus10032632.g, Lus10024494.g, Lus10004307.g, Lus10013338.g, Lus10025041.g, Lus10032199.g, Lus10040773.g, Lus10004572.g, Lus10042061.g, Lus10040481.g, Lus10043058.g, Lus10041520.g, Lus10014312.g, Lus10000854.g, Lus10028485.g, Lus10017454.g, Lus10025935.g, Lus10011839.g, Lus10024263.g, Lus10015921.g,
Lus10008136.g, Lus10037610.g, Lus10007764.g, Lus10041862.g, Lus10016091.g, Lus10040872.g, Lus10023734.g, Lus10024542.g, Lus10028348.g, Lus10012484.g, Lus10010069.g, Lus10017047.g, Lus10004398.g, Lus10037306.g, Lus10033232.g, Lus10029259.g, Lus10039185.g, Lus10007648.g, Lus10008593.g, Lus10041296.g, Lus10028107.g, Lus10001190.g, Lus10010730.g, Lus10000966.g, Lus10039695.g,
Lus10036580.g, Lus10008238.g, Lus10030881.g, Lus10032212.g, Lus10007983.g, Lus10006093.g, Lus10026140.g, Lus10032497.g, Lus10021852.g, Lus10033645.g, Lus10042606.g, Lus10040431.g, Lus10021070.g, Lus10001489.g, Lus10015335.g, Lus10023645.g, Lus10021684.g, Lus10013093.g, Lus10033354.g, Lus10038295.g, Lus10005869.g, Lus10004943.g, Lus10042831.g, Lus10020540.g, Lus10011975.g

Regulon: Lus10042114.g targets
